One subsystem of EMBL GEMs Paraburkholderia xenovorans LB400, a genome-scale metabolic model of Paraburkholderia xenovorans LB400: 7 reactions and 5 genes.
The model file names no subsystems; reactions are grouped by the subsystem or pathway that their identifiers have in BiGG, VMH, KEGG or MetaCyc, so a group may be only a fragment of its pathway.

- Cyanate [extracellular space] + H+ [extracellular space] => Cyanate [cytosol] + H+ [cytosol]. Cyanate transport via proton symport, encoded by WP_011489319.1.
- D-Galactarate [extracellular space] + H+ [extracellular space] <=> D-Galactarate [cytosol] + H+ [cytosol]. D-galactarte transport via proton symport, reversible, encoded by WP_011492372.1.
- D-Glucarate [extracellular space] + H+ [extracellular space] <=> D-Glucarate [cytosol] + H+ [cytosol]. D-glucarate transport via proton symport, reversible, encoded by WP_011491510.1 or WP_011492372.1.
- 4-Aminobutanoate [cytosol] + L-Glutamate [extracellular space] <=> L-Glutamate [cytosol] + 4-Aminobutanoate [extracellular space]. 4-aminobutyrate/glutamate antiport, encoded by WP_011486977.1.
- 3-hydroxycinnamic acid [extracellular space] + H+ [extracellular space] <=> 3-hydroxycinnamic acid [cytosol] + H+ [cytosol]. 3-hydroxycinnamic acid transport via proton symport, reversible, encoded by WP_011491024.1.
- 3-(3-hydroxy-phenyl)propionate [extracellular space] + H+ [extracellular space] <=> 3-(3-hydroxy-phenyl)propionate [cytosol] + H+ [cytosol]. 3-(3-hydroxyphenyl)propionate transport via proton symport, reversible, encoded by WP_011491024.1.
- H+ [extracellular space] + Phenylpropanoate [extracellular space] <=> H+ [cytosol] + Phenylpropanoate [cytosol]. 3-phenylpropionate transport via proton symport, reversible, no gene assigned.

Subsystem: Putative Transporters